# TCP2 targets

Organism: Arabidopsis thaliana
Source: PlantRegMap
Method: promoter motif matches that lie in conserved elements or pass the FunTFBS conservation filter

Targets with a functional binding site (FunTFBS) (24):
APX1, AT1G07885, AT1G69000, AT3G45040, AT3G45050, AT4G36245, AT4G38825, ATAF1, BIM2, BRM, CYP86C3, ECT10, FBS4, HY5, LBD41, MGP3, MYB118, PHYA, PLDALPHA1, PTAC16, RR1, TT8, UBC25, VEL1

Targets with a motif in a conserved element (118):
KAK, GGT1, MYBL2, AT5G02240, KT2/3, SWI3A, NUDT16, AT2G27420, AT1G18550, LCB1, DGS1, AT3G42660, TUB8, CYCP2;1, ATMG00780, AT3G17020, ACLA-3, SNRK2.7, AT3G07690, MIR166a, AT3G56250, AT5G53880, EMB1674, NAC044, EXO70H4,
AT5G41675, AT2G07754, AT2G25260, GLU1, AT5G67455, atp6-2, AT5G57410, BIP1, ZFN2, atpB, AT5G57885, AT4G19470, SRF3, ATCG00930, CRN, AT3G12685, AT3G01400, SEX4, AT2G46380, NGA2, SLK1, SCE1, AT3G08762, AT5G10110, AT1G79420,
AT2G47370, NEK4, AT1G10417, TMAC2, AT1G09730, ARK2, ATTPPA, YUC8, AT5G66290, U49.1, HOS1, AAC3, AT3G63270, AT2G39805, MSL3, AT1G16790, AT1G01730, AT2G23020, EDS16, MEE50, BHLH32, AT2G47380, AT2G16760, SEP4, FTA,
VMA10, AT2G46890, GRP2B, AT5G21020, IQD28, AT3G55735, CSLD5, AT1G47610, AT5G41670, ATMG00020, RXF12, AT4G26490, AT1G31730, AT5G54865, FAD2, AT5G55140, AT3G13898, PP2CG1, AT5G01760, MYB86, AT1G01725, IAA8, ATMG00030, DFL2, AT5G66240,
PHYB, TCP11, AT5G40250, AT2G44970, AT1G10280, AT4G10360, VHP2;2, AT5G41680, AT4G14145, ATCG01200, ST2A, AT1G42120, AT2G23650, G6PD4, AT1G24160, VND7, TPPJ, AT1G19115

Transcription factor gene: AT4G18390
Family: TCP
Product: TEOSINTE BRANCHED 1, cycloidea and PCF transcription factor 2
